One subsystem of Gut microbiome atlas model msp_1062, a genome-scale metabolic model of unclassified Oscillibacter (metagenomic species pangenome msp_1062): 10 reactions.
The model file names no subsystems; reactions are grouped by the subsystem or pathway that their identifiers have in BiGG, VMH, KEGG or MetaCyc, so a group may be only a fragment of its pathway.

- 2 5-Aminolevulinate => 2 H2O + H+ + Porphobilinogen in the cytosol. 5-Aminolevulinate hydro-lyase(adding 5-aminolevulinate and (EC 4.2.1.24), no gene assigned.
- H2O + 4 Porphobilinogen => 4 NH3 + Hydroxymethylbilane in the cytosol. Porphobilinogen ammonia-lyase (polymerizing) (EC 2.5.1.61, 4.3.1.8), no gene assigned.
- Hydroxymethylbilane <=> H2O + UroporphyrinogenIII in the cytosol. Hydroxymethylbilane hydro-lyase(cyclizing) (EC 4.2.1.75), no gene assigned.
- 2 S-Adenosyl-L-methionine + UroporphyrinogenIII <=> 2 S-Adenosyl-homocysteine + 2 H+ + Precorrin 2 in the cytosol. S-Adenosyl-L-methionine:uroporphyrin-III C-methyltransferase (EC 2.1.1.107), no gene assigned.
- Protoporphyrin + Fe2+ => Heme + 2 H+ in the cytosol. Protoporphyrin ferro-lyase (EC 4.99.1.1), no gene assigned.
- 5-Aminolevulinate <=> L-Glutamate1-semialdehyde in the cytosol. (S)-4-Amino-5-oxopentanoate 4,5-aminomutase (EC 5.4.3.8), no gene assigned.
- NADPH + H+ + L-Glutamyl-tRNA-Glu <=> NADP + L-Glutamate1-semialdehyde + tRNA-Glu in the cytosol. L-glutamate-semialdehyde: NADP+ (EC 1.2.1.70), no gene assigned.
- ATP + L-Glutamate + H+ + tRNA-Glu => PPi + AMP + L-Glutamyl-tRNA-Glu in the cytosol. L-Glutamate:tRNA(Glu) ligase (AMP-forming) (EC 6.1.1.17, 6.1.1.24), no gene assigned.
- H2O + alpha-Ribazole 5'-phosphate => Phosphate + H+ + alpha-Ribazole in the cytosol. alpha-ribazole 5-phosphate phosphatase (EC 3.1.3.73), no gene assigned.
- 2 S-Adenosyl-L-methionine + CoproporphyrinogenIII <=> 2 CO2 + 2 L-Methionine + ProtoporphyrinogenIX + 2 5'-Deoxyadenosine in the cytosol. coproporphyrinogen-III:S-adenosyl-L-methionine (EC 1.3.99.22), no gene assigned.

Subsystem: Porphyrin and chlorophyll metabolism